A KEGG organism pathway
Organism: Mucilaginibacter empetricola (Prokaryotes > Bacteria > Bacteroidota > Mucilaginibacter)
The steps and any description are KEGG's general ones. This genome's genes are matched to them by orthology.
Only part of this genome's gene assignments is listed here.

## Genes
pnp (HDF24_16490): polyribonucleotide nucleotidyltransferase [K00962; EC 2.7.7.8]
groL (HDF24_09620): chaperonin GroEL [K04077; EC 5.6.1.7]

The pathway described above: RNA degradation - Mucilaginibacter empetricola
KEGG pathway memp03018
Class: Genetic Information Processing > Folding, sorting and degradation

The correct processing, quality control and turnover of cellular RNA molecules are critical to many aspects in the expression of genetic information. In eukaryotes, two major pathways of mRNA decay exist and both pathways are initiated by poly(A) shortening of the mRNA. In the 5' to 3' pathway, this is followed by decapping which then permits the 5' to 3' exonucleolytic degradation of transcripts. In the 3' to 5' pathway, the exosome, a large multisubunit complex, plays a key role. The exosome exists in archaeal cells, too. In bacteria, endoribonuclease E, a key enzyme involved in RNA decay and processing, organizes a protein complex called degradosome. RNase E or R interacts with the phosphate-dependent exoribonuclease polynucleotide phosphorylase, DEAD-box helicases, and additional factors in the RNA-degrading complex.
